EMBL GEMs Halobacillus halophilus DSM 2266 type strain DSM 2266: Starch and sucrose metabolism
Organism: Halobacillus halophilus DSM 2266 type strain DSM 2266
3 reactions and 3 genes.
The model file names no subsystems; reactions are grouped by the subsystem or pathway that their identifiers have in BiGG, VMH, KEGG or MetaCyc, so a group may be only a fragment of its pathway.

reaction | equation | compartment | EC | gene rule | PMID
FFSD1r: Beta-fructofuranosidase | H2O + Alpha,alpha'-Trehalose 6-phosphate → D-Fructose + D-Glucose 6-phosphate | cytosol | - | WP_014641750.1 | -
MAL6PG: Maltose 6  phosphate glucosidase | H2O + Maltose 6'-phosphate → D-Glucose 6-phosphate + D-Glucose | cytosol | 3.2.1.122 | WP_014641750.1 | -
MALT: Alpha glucosidase | H2O + Maltose → 2 D-Glucose | cytosol | 3.2.1.20 | WP_014644402.1 or WP_014644962.1 | -

Genes: WP_014641750.1, WP_014644402.1, WP_014644962.1